One subsystem of EMBL GEMs Flavobacterium enshiense DK69, a genome-scale metabolic model of Flavobacterium enshiense DK69: 4 reactions and 3 genes.
The model file names no subsystems; reactions are grouped by the subsystem or pathway that their identifiers have in BiGG, VMH, KEGG or MetaCyc, so a group may be only a fragment of its pathway.

1. 4 amino 5 hydroxymethyl 2 methylpyrimidine synthetase
   5-amino-1-(5-phospho-D-ribosyl)imidazole + H2O => 4-Amino-5-hydroxymethyl-2-methylpyrimidine + Glycolaldehyde + 0.5 O2 + Phosphate  (cytosol)
   Genes: WP_023573299.1

2. Uroporphyrinogen methyltransferase, EC 2.1.1.107
   2 S-Adenosyl-L-methionine + Uroporphyrinogen III => 2 S-Adenosyl-L-homocysteine + 2 H+ + Dihydrosirohydrochlorin  (cytosol)
   Genes: WP_023572213.1

3. Sirohydrochlorin dehydrogenase  NAD, EC 1.3.1.76
   NAD+ + Dihydrosirohydrochlorin => H+ + NADH + Sirohydrochlorin  (cytosol)
   Genes: WP_023572216.1

4. Sirohydrochlorin ferrochetalase, EC 4.99.1.4
   Fe2+ + Sirohydrochlorin => 2 H+ + Siroheme  (cytosol)

Genes: WP_023573299.1, WP_023572216.1, WP_023572213.1

Subsystem: Coenzymes and prosthetic groups